Regulon: LOC105155242 targets
Species: Sesamum indicum
Database: PlantRegMap
Product: NAC domain-containing protein 2
Method: promoter motif matches that lie in conserved elements or pass the FunTFBS conservation filter

Targets with a functional binding site (FunTFBS) (2):
LOC105155651, LOC105170822

Targets with a motif in a conserved element (40):
LOC105155712, LOC105155717, LOC105155995, LOC105158277, LOC105158300, LOC105158524, LOC105159113, LOC105160736, LOC105161568, LOC105161920, LOC105162514, LOC105162799, LOC105165987, LOC105168353, LOC105168355, LOC105168456, LOC105168690, LOC105170299, LOC105170450, LOC105170916, LOC105171319, LOC105171327, LOC105171357, LOC105171366, LOC105172174,
LOC105172552, LOC105172746, LOC105173640, LOC105174372, LOC105174540, LOC105174572, LOC105174785, LOC105175049, LOC105175591, LOC105175945, LOC105176109, LOC105176962, LOC105178917, TRNAK-UUU, TRNAS-AGA
